Pathway: Phospholipase D signaling pathway - Rhinolophus hipposideros (lesser horseshoe bat)
KEGG pathway rhii04072
Organism: Rhinolophus hipposideros (lesser horseshoe bat) (Eukaryotes > Animals > Mammals > Chiroptera)
The steps and any description are KEGG's general ones. This genome's genes are matched to them by orthology.
Only part of this genome's gene assignments is listed here.
Class: Environmental Information Processing > Signal transduction

Interactions and regulation (reference wiring, genes placed by orthology)
  PDGFD/PDGFC activates EGFR/PDGFRA/PDGFRB.
  EGFR/PDGFRA/PDGFRB activates GRB2, SHC1 group (SHC1, SHC2, SHC3, SHC4), GAB1/GAB2, PTPN11/LOC308501149 and PIK3CA group (PIK3CA, PIK3CD, PIK3CB, PIK3R1, PIK3R2, LOC308500685).
  SHC1 group activates SOS2/SOS1.
  SOS2/SOS1 activates NRAS group (NRAS, MRAS, RRAS, RRAS2).
  NRAS group activates RALGDS.
  RALGDS activates RALA/RALB.
  RALA/RALB activates PLD2/PLD1.
  PLD2/PLD1 activates Phosphatidate.
  Phosphatidate activates MTOR, SPHK1/SPHK2, RAF1 and PIP5K1A/PIP5K1B/PIP5K1C.
  RAF1 activates MAP2K2 by phosphorylation.
  MAP2K2 activates MAPK1/MAPK3 by phosphorylation.
  SPHK1/SPHK2 activates Sphingosine 1-phosphate.
  PIP5K1A/PIP5K1B/PIP5K1C activates 1-Phosphatidyl-D-myo-inositol 4,5-bisphosphate.
  1-Phosphatidyl-D-myo-inositol 4,5-bisphosphate activates PLD2/PLD1.
  GRB2 activates SOS2/SOS1.
  PTPN11/LOC308501149 activates SOS2/SOS1.
  GAB1/GAB2 activates SOS2/SOS1.
  PIK3CA group activates Phosphatidylinositol-3,4,5-trisphosphate.
  Phosphatidylinositol-3,4,5-trisphosphate activates AKT2/AKT3/AKT1 and ARF6.
  AKT2/AKT3/AKT1 inhibits TSC1/TSC2 by phosphorylation.
  TSC1/TSC2 inhibits RHEB.
  RHEB activates MTOR.
  ARF6 activates PLD2/PLD1.
  KITLG activates EGFR/PDGFRA/PDGFRB.
  INS activates EGFR/PDGFRA/PDGFRB.
  PLCG1/PLCG2 activates D-myo-Inositol 1,4,5-trisphosphate and Diacylglycerol.
  Diacylglycerol activates PRKCA.
  PRKCA activates PLD2/PLD1.
  F2 activates AGTR1 group (AGTR1, GRM3, GRM5, GRM6, AVPR1A, AVPR1B, LPAR1, LPAR2, LPAR4, LPAR5, LPAR6, PTGFR, CXCR2, LOC308499015).
  AGTR1 group indirectly activates PLCB4 group (PLCB4, PLCB1, PLCB2, PLCB3).
  AGTR1 group activates GNA13 and LOC308490892/LOC308490893.
  PLCB4 group activates Diacylglycerol.
  LOC308490892/LOC308490893 activates ADCY1 group (ADCY1, ADCY2, ADCY3, ADCY4, ADCY5).
  ADCY1 group activates 3',5'-Cyclic AMP.
  3',5'-Cyclic AMP activates RAPGEF3/RAPGEF4.
  RAPGEF3/RAPGEF4 activates RRAS/RRAS2.
  RRAS/RRAS2 activates PLD2/PLD1.
  GNA13 activates PIK3CG/PIK3R5/PIK3R6.
  PIK3CG/PIK3R5/PIK3R6 activates Phosphatidylinositol-3,4,5-trisphosphate.
  Phosphatidylinositol-3,4,5-trisphosphate activates CYTH1 group (CYTH1, CYTH2, CYTH3, CYTH4).
  FCER1A/FCER1G activates FYN and SYK.
  FYN activates GAB2 by phosphorylation.
  GAB2 activates PIK3CA group.
  SYK activates GAB2 by phosphorylation.
  Prostaglandin F2alpha activates AGTR1 group.
  1-Acyl-sn-glycerol 3-phosphate activates AGTR1 group.
  L-Glutamate activates AGTR1 group.
  LOC308498083 activates AGTR1 group.

Genes
  PIP5K1A (308487926): 1-phosphatidylinositol-4-phosphate 5-kinase [K00889; EC 2.7.1.68]
  PIP5K1B (308504965): 1-phosphatidylinositol-4-phosphate 5-kinase [K00889; EC 2.7.1.68]
  PIP5K1C (308509634): 1-phosphatidylinositol-4-phosphate 5-kinase [K00889; EC 2.7.1.68]
  PIK3CA (308489018): phosphatidylinositol-4,5-bisphosphate 3-kinase catalytic subunit alpha/beta/delta [K00922; EC 2.7.1.153]
  PIK3CD (308501275): phosphatidylinositol-4,5-bisphosphate 3-kinase catalytic subunit alpha/beta/delta [K00922; EC 2.7.1.153]
  PIK3CB (308507213): phosphatidylinositol-4,5-bisphosphate 3-kinase catalytic subunit alpha/beta/delta [K00922; EC 2.7.1.153]
  PLPP1 (308499872): phospholipid phosphatase [K01080; EC 3.1.3.4, 3.1.3.113, 3.1.3.114, 3.1.3.115]
  PLPP3 (308501431): phospholipid phosphatase [K01080; EC 3.1.3.4, 3.1.3.113, 3.1.3.114, 3.1.3.115]
  PLPP2 (308509541): phospholipid phosphatase [K01080; EC 3.1.3.4, 3.1.3.113, 3.1.3.114, 3.1.3.115]
  PLD2 (308488179): phospholipase D1/2 [K01115; EC 3.1.4.4]
  PLD1 (308507597): phospholipase D1/2 [K01115; EC 3.1.4.4]
  PLCG1 (308490903): phosphatidylinositol phospholipase C, gamma-1 [K01116; EC 3.1.4.11]
  F2 (308504203): coagulation factor II (thrombin) [K01313; EC 3.4.21.5]
  DNM3 (308487314): dynamin 1/3 [K01528; EC 3.6.5.5]
  DNM1 (308504640): dynamin 1/3 [K01528; EC 3.6.5.5]
  PIK3R1 (308499960): phosphoinositide-3-kinase regulatory subunit alpha/beta/delta [K02649]
  LOC308500685 (308500685): phosphoinositide-3-kinase regulatory subunit alpha/beta/delta [K02649]
  PIK3R2 (308509166): phosphoinositide-3-kinase regulatory subunit alpha/beta/delta [K02649]
  PRKCA (308488212): classical protein kinase C alpha type [K02677; EC 2.7.11.13]
  SOS2 (308498430): son of sevenless [K03099]
  SOS1 (308505887): son of sevenless [K03099]
  AGTR1 (308503779): angiotensin II receptor type 1 [K04166]
  LOC308499015 (308499015): C-X-C chemokine receptor type 1 [K04175]
  AVPR1A (308501604): arginine vasopressin receptor 1A [K04226]
  AVPR1B (308487669): arginine vasopressin receptor 1B [K04227]
  PTGFR (308500652): prostaglandin F receptor [K04262]
  LPAR6 (308496981): lysophosphatidic acid receptor 6 [K04273]
  LPAR4 (308494535): lysophosphatidic acid receptor 4 [K04275]
  LPAR1 (308505456): lysophosphatidic acid receptor 1 [K04289]
  LPAR2 (308509361): lysophosphatidic acid receptor 2 [K04291]
  RAPGEF4 (308498667): Rap guanine nucleotide exchange factor 4 [K04351]
  EGFR (308510177): epidermal growth factor receptor [K04361; EC 2.7.10.1]
  PDGFRA (308506297): platelet-derived growth factor receptor alpha [K04363; EC 2.7.10.1]
  GRB2 (308489056): growth factor receptor-bound protein 2 [K04364]
  RAF1 (308507257): RAF proto-oncogene serine/threonine-protein kinase [K04366; EC 2.7.11.1]
  MAP2K2 (308508648): mitogen-activated protein kinase kinase 2 [K04369; EC 2.7.12.2]
  MAPK1 (308492400): mitogen-activated protein kinase 1/3 [K04371; EC 2.7.11.24]
  MAPK3 (308493891): mitogen-activated protein kinase 1/3 [K04371; EC 2.7.11.24]
  AKT2 (308490466): RAC serine/threonine-protein kinase [K04456; EC 2.7.11.1]
  AKT3 (308493304): RAC serine/threonine-protein kinase [K04456; EC 2.7.11.1]
  AKT1 (308497689): RAC serine/threonine-protein kinase [K04456; EC 2.7.11.1]
  INS (308504017): insulin [K04526]
  GRM5 (308504368): metabotropic glutamate receptor 5 [K04604]
  GRM3 (308510283): metabotropic glutamate receptor 3 [K04606]
  GRM6 (308491958): metabotropic glutamate receptor 6 [K04608]
  LOC308490892 (308490892): guanine nucleotide-binding protein G(s) subunit alpha [K04632]
  LOC308490893 (308490893): guanine nucleotide-binding protein G(s) subunit alpha [K04632]
  GNA13 (308488147): guanine nucleotide-binding protein subunit alpha-13 [K04639]
  SPHK1 (308489190): sphingosine kinase [K04718; EC 2.7.1.91]
  SPHK2 (308490053): sphingosine kinase [K04718; EC 2.7.1.91]
  CXCR2 (308498893): C-X-C chemokine receptor type 2 [K05050]
  PDGFRB (308491704): platelet-derived growth factor receptor beta [K05089; EC 2.7.10.1]
  PDGFD (308503664): platelet derived growth factor C/D [K05450]
  PDGFC (308509594): platelet derived growth factor C/D [K05450]
  KITLG (308502074): KIT ligand [K05461]
  FYN (308491180): tyrosine-protein kinase Fyn [K05703; EC 2.7.10.2]
  SYK (308504916): spleen tyrosine kinase [K05855; EC 2.7.10.2]
  PLCB4 (308490811): phosphatidylinositol phospholipase C, beta [K05858; EC 3.1.4.11]
  PLCB1 (308491341): phosphatidylinositol phospholipase C, beta [K05858; EC 3.1.4.11]
  PLCB2 (308497538): phosphatidylinositol phospholipase C, beta [K05858; EC 3.1.4.11]
  PLCB3 (308504243): phosphatidylinositol phospholipase C, beta [K05858; EC 3.1.4.11]
  PLCG2 (308489768): phosphatidylinositol phospholipase C, gamma-2 [K05859; EC 3.1.4.11]
  PTK2B (308508644): focal adhesion kinase 2 [K05871; EC 2.7.10.2]
  SHC1 (308487384): SHC-transforming protein 1 [K06279]
  MTOR (308501156): serine/threonine-protein kinase mTOR [K07203; EC 2.7.11.1]
  TSC1 (308504591): tuberous sclerosis 1 [K07206]
  TSC2 (308493419): tuberous sclerosis 2 [K07207]
  RHEB (308493055): Ras homolog enriched in brain [K07208]
  PTPN11 (308492214): tyrosine-protein phosphatase non-receptor type 11 [K07293; EC 3.1.3.48]
  LOC308501149 (308501149): tyrosine-protein phosphatase non-receptor type 11 [K07293; EC 3.1.3.48]
  NRAS (308487838): GTPase NRas [K07828]
  RRAS (308489560): Ras-related protein R-Ras [K07829]
  RRAS2 (308504237): Ras-related protein R-Ras2 [K07830]
  MRAS (308507407): Ras-related protein M-Ras [K07831]
  RALA (308510356): Ras-related protein Ral-A [K07834]
  RALB (308498856): Ras-related protein Ral-B [K07835]
  ARF6 (308497789): ADP-ribosylation factor 6 [K07941]
  FCER1G (308487535): high affinity immunoglobulin epsilon receptor subunit gamma [K07983]
  RAPGEF3 (308502497): Rap guanine nucleotide exchange factor 3 [K08014]
  ADCY1 (308510581): adenylate cyclase 1 [K08041; EC 4.6.1.1]
  ADCY2 (308500075): adenylate cyclase 2 [K08042; EC 4.6.1.1]
  ADCY3 (308506087): adenylate cyclase 3 [K08043; EC 4.6.1.1]
  ADCY4 (308497683): adenylate cyclase 4 [K08044; EC 4.6.1.1]
  ADCY5 (308487676): adenylate cyclase 5 [K08045; EC 4.6.1.1]
  FCER1A (308487364): high affinity immunoglobulin epsilon receptor subunit alpha [K08089]
  GAB2 (308504068): GRB2-associated-binding protein 2 [K08091]
  LPAR5 (308502807): lysophosphatidic acid receptor 5 [K08390]
  RALGDS (308505144): ral guanine nucleotide dissociation stimulator [K08732]
  GAB1 (308509580): GRB2-associated-binding protein 1 [K09593]
  LOC308498083 (308498083): interleukin 8 [K10030]
  AGPAT4 (308493986): lysophosphatidic acid acyltransferase / lysophosphatidylinositol acyltransferase [K13523; EC 2.3.1.51, 2.3.1.-]
  AGPAT3 (308506728): lysophosphatidic acid acyltransferase / lysophosphatidylinositol acyltransferase [K13523; EC 2.3.1.51, 2.3.1.-]
  PLA2G4A (308487767): cytosolic phospholipase A2 [K16342; EC 3.1.1.4]
  PLA2G4F (308497563): cytosolic phospholipase A2 [K16342; EC 3.1.1.4]
  PLA2G4E (308497718): cytosolic phospholipase A2 [K16342; EC 3.1.1.4]
  PLA2G4D (308498174): cytosolic phospholipase A2 [K16342; EC 3.1.1.4]
  SHC2 (308508913): SHC-transforming protein 2 [K17447]
  SHC3 (308505358): SHC-transforming protein 3 [K17448]
  SHC4 (308498284): SHC-transforming protein 4 [K17449]
  CYTH1 (308488158): cytohesin [K18441]
  CYTH2 (308490163): cytohesin [K18441]
  CYTH3 (308491529): cytohesin [K18441]
  CYTH4 (308502174): cytohesin [K18441]
  AGPAT5 (308497011): lysophosphatidiate acyltransferase [K19007; EC 2.3.1.51]
  PIK3CG (308510311): phosphatidylinositol-4,5-bisphosphate 3-kinase catalytic subunit gamma [K21289; EC 2.7.1.153]
  PIK3R5 (308488229): phosphoinositide-3-kinase regulatory subunit 5/6 [K21290]
  PIK3R6 (308488321): phosphoinositide-3-kinase regulatory subunit 5/6 [K21290]
